A KEGG organism pathway
Organism: Hevea brasiliensis (rubber tree) (Eukaryotes > Plants > Eudicots > Spurge family)
Derived from the reference map by orthology, which does not show that the pathway is active here.

Genes:
  110655464: ALBINO3-like protein 1, chloroplastic isoform X1 [K03217]
  110646032: ALBINO3-like protein 1, chloroplastic [K03217]
  110660544: mitochondrial inner membrane protein OXA1-like [K03217]
  110632665: inner membrane protein PPF-1, chloroplastic-like [K03217]
  110636568: inner membrane protein PPF-1, chloroplastic-like [K03217]
  110661715: protein translocase subunit SecA, chloroplastic [K03070; EC 7.4.2.8]
  110667380: protein translocase subunit SECA2, chloroplastic-like isoform X1 [K03070; EC 7.4.2.8]
  110667381: protein translocase subunit SECA2, chloroplastic-like [K03070; EC 7.4.2.8]
  110645975: signal recognition particle 54 kDa protein, chloroplastic [K03106; EC 3.6.5.4]
  110632388: signal recognition particle 54 kDa protein 2-like [K03106; EC 3.6.5.4]
  110634863: signal recognition particle 54 kDa protein 2 [K03106; EC 3.6.5.4]
  110656656: cell division protein FtsY homolog, chloroplastic-like isoform X1 [K03110]
  110669494: cell division protein FtsY homolog, chloroplastic-like [K03110]
  110659740: protein transport protein Sec61 subunit alpha-like [K10956]
  110644972: protein transport protein Sec61 subunit alpha-like isoform X1 [K10956]
  110669133: preprotein translocase subunit SCY1, chloroplastic [K10956]
  110670291: protein transport protein Sec61 subunit alpha-like [K10956]
  110649531: protein transport protein Sec61 subunit alpha-like [K10956]
  110632347: protein transport protein Sec61 subunit alpha-like [K10956]
  110666946: protein transport protein Sec61 subunit beta [K09481]
  110665358: protein transport protein Sec61 subunit beta-like [K09481]
  110662991: protein transport protein Sec61 subunit beta [K09481]
  110662452: protein transport protein Sec61 subunit gamma-1-like [K07342]
  110644970: protein transport protein Sec61 subunit gamma [K07342]
  110656355: protein transport protein Sec61 subunit gamma-1 [K07342]
  110671933: protein transport protein Sec61 subunit gamma-like [K07342]
  110641403: protein transport protein Sec61 subunit gamma-1 [K07342]
  110666691: uncharacterized protein LOC110666691 [K12275]
  110633819: uncharacterized protein LOC110633819 [K12275]
  110658199: dnaJ protein ERDJ2A-like [K09540]
  110648679: luminal-binding protein 2-like [K09490; EC 5.6.1.10]
  110662060: luminal-binding protein 5 [K09490; EC 5.6.1.10]
  110639503: luminal-binding protein 5-like [K09490; EC 5.6.1.10]
  110643863: luminal-binding protein 5-like [K09490; EC 5.6.1.10]
  110659645: signal recognition particle 9 kDa protein [K03109]
  110659118: signal recognition particle 9 kDa protein-like isoform X1 [K03109]
  110644429: signal recognition particle 14 kDa protein-like [K03104]
  110661526: signal recognition particle 14 kDa protein-like [K03104]
  110660195: signal recognition particle subunit SRP72-like [K03108]
  110640491: signal recognition particle subunit SRP72 [K03108]
  110659699: signal recognition particle subunit SRP68-like isoform X1 [K03107]
  110637692: signal recognition particle subunit SRP68 isoform X1 [K03107]
  110664257: signal recognition particle 19 kDa protein-like [K03105]
  110632897: signal recognition particle 19 kDa protein-like isoform X1 [K03105]
  110656512: signal recognition particle receptor subunit alpha-like [K13431]
  110648698: signal recognition particle receptor subunit alpha homolog [K13431]
  110673673: signal recognition particle receptor subunit beta-like [K12272]
  110631684: signal recognition particle receptor subunit beta-like [K12272]
  110637744: ATPase ASNA1 homolog [K01551; EC 7.3.2.7, 7.3.-.-]
  110646599: ATPase ASNA1 homolog [K01551; EC 7.3.2.7, 7.3.-.-]
  110637069: ATPase ASNA1 homolog [K01551; EC 7.3.2.7, 7.3.-.-]
  110649861: Golgi to ER traffic protein 4 homolog [K23387]
  110643203: large proline-rich protein bag6-B [K23390]
  110648315: large proline-rich protein bag6-like isoform X1 [K23390]
  110643820: small glutamine-rich tetratricopeptide repeat-containing protein isoform X1 [K16365]
  110670477: uncharacterized protein LOC110670477 isoform X1 [K22384]
  110672859: uncharacterized protein LOC110672859 isoform X1 [K22384]
  110652355: uncharacterized protein LOC110652355 [K22384]
  110660725: uncharacterized protein LOC110660725 isoform X1 [K22384]
  110656485: transmembrane protein 208 homolog [K27164]
  110662565: sec-independent protein translocase protein TATA, chloroplastic-like [K03116]
  110643031: sec-independent protein translocase protein TATA, chloroplastic-like [K03116]
  110663585: sec-independent protein translocase protein TATC, chloroplastic-like [K03118]
  110663429: sec-independent protein translocase protein TATC, chloroplastic-like [K03118]
  110652260: thylakoidal processing peptidase 1, chloroplastic-like isoform X1 [K03100; EC 3.4.21.89]
  110648812: chloroplast processing peptidase-like isoform X1 [K03100; EC 3.4.21.89]
  110653421: chloroplast processing peptidase [K03100; EC 3.4.21.89]
  110636187: thylakoidal processing peptidase 1, chloroplastic-like [K03100; EC 3.4.21.89]
  110638134: probable signal peptidase complex subunit 1 [K12946; EC 3.4.-.-]
  110634925: probable signal peptidase complex subunit 1 [K12946; EC 3.4.-.-]
  110634927: probable signal peptidase complex subunit 1 [K12946; EC 3.4.-.-]
  110653515: probable signal peptidase complex subunit 2 [K12947; EC 3.4.-.-]
  110640954: probable signal peptidase complex subunit 2 [K12947; EC 3.4.-.-]
  110667458: signal peptidase complex subunit 3B [K12948; EC 3.4.-.-]
  110657986: signal peptidase complex subunit 3B-like [K12948; EC 3.4.-.-]
  110658042: signal peptidase complex subunit 3B-like [K12948; EC 3.4.-.-]
  110651532: signal peptidase complex catalytic subunit SEC11C-like [K13280; EC 3.4.21.89]
  110659156: signal peptidase complex catalytic subunit SEC11A-like [K13280; EC 3.4.21.89]
  110642913: signal peptidase complex catalytic subunit SEC11A-like [K13280; EC 3.4.21.89]
  110643848: signal peptidase complex catalytic subunit SEC11C-like isoform X1 [K13280; EC 3.4.21.89]
  110661950: mitochondrial inner membrane protease subunit 1 [K09647; EC 3.4.21.-]
  110661832: mitochondrial inner membrane protease subunit 1-like isoform X1 [K09647; EC 3.4.21.-]
  110669012: mitochondrial inner membrane protease subunit 1-like [K09647; EC 3.4.21.-]
  110644073: mitochondrial inner membrane protease subunit 2 [K09648; EC 3.4.21.-]

The pathway described above: Protein export - Hevea brasiliensis (rubber tree)
KEGG pathway hbr03060
Class: Genetic Information Processing > Folding, sorting and degradation

The protein export is the active transport of proteins from the cytoplasm to the exterior of the cell, or to the periplasmic compartment in Gram-negative bacteria. The sec dependent pathway is the general protein export system that transports newly synthesized proteins into or across the cell membrane. The translocation channel is formed from a conserved trimeric membrane protein complex, called the Sec61/SecY complex. The twin-arginine translocation (Tat) pathway is another protein transport system that transports folded proteins in bacteria, archaea, and chloroplasts. Many Tat systems comprise three functionally different membrane proteins, TatA, TatB, and TatC, but TatA and TatE seem to have overlapping functions, with TatA having by far the more important role.
